Organism: Citrus clementina
Source: MapMan bin assignment (PLAZA 5.0)

Component E1 (2):
- LOC18044474 (2-oxoglutarate dehydrogenase, mitochondrial)
- LOC18048455 (2-oxoglutarate dehydrogenase, mitochondrial)

Component E2 (2):
- LOC18050389 (dihydrolipoyllysine-residue succinyltransferase component of 2-oxoglutarate dehydrogenase complex 1, mitochondrial)
- LOC18054604 (dihydrolipoyllysine-residue succinyltransferase component of 2-oxoglutarate dehydrogenase complex 1, mitochondrial)

Dihydrolipoamide component E3 (1):
LOC18031585

MapMan bin: Cellular respiration > tricarboxylic acid cycle > 2-oxoglutarate dehydrogenase complex
Identifier: 2.3.4
Parent bin: Cellular respiration > tricarboxylic acid cycle
Child terms with annotated genes: Cellular respiration > tricarboxylic acid cycle > 2-oxoglutarate dehydrogenase complex > component E1 (2); Cellular respiration > tricarboxylic acid cycle > 2-oxoglutarate dehydrogenase complex > component E2 (2); Cellular respiration > tricarboxylic acid cycle > 2-oxoglutarate dehydrogenase complex > dihydrolipoamide dehydrogenase component E3 (1)
